Pentose phosphate pathway in Jiangella muralis DSM 45357
Subsystem of EMBL GEMs Jiangella muralis DSM 45357, a genome-scale metabolic model of Jiangella muralis DSM 45357. It holds 11 reactions and 16 genes.
The model file names no subsystems; reactions are grouped by the subsystem or pathway that their identifiers have in BiGG, VMH, KEGG or MetaCyc, so a group may be only a fragment of its pathway.

1. 2-dehydro-3-deoxy-phosphogluconate aldolase (EDA), EC 4.1.2.55
   2-Dehydro-3-deoxy-D-gluconate 6-phosphate => Glyceraldehyde 3-phosphate + Pyruvate  (cytosol)
   Genes: WP_053203053.1

2. Transaldolase (TALA), EC 2.2.1.2
   Glyceraldehyde 3-phosphate + Sedoheptulose 7-phosphate <=> D-Erythrose 4-phosphate + D-Fructose 6-phosphate  (cytosol)
   Genes: WP_053202967.1

3. Sedoheptulose 1,7-bisphosphate D-glyceraldehyde-3-phosphate-lyase (FBA3), EC 4.1.2.13
   Sedoheptulose 1,7-bisphosphate <=> Dihydroxyacetone phosphate + D-Erythrose 4-phosphate  (cytosol)
   Genes: WP_053202881.1 or WP_053205284.1 or WP_053205445.1

4. Transketolase (TKT2), EC 2.2.1.1
   D-Erythrose 4-phosphate + D-Xylulose 5-phosphate <=> D-Fructose 6-phosphate + Glyceraldehyde 3-phosphate  (cytosol)
   Genes: WP_053202966.1

5. Transketolase (TKT1), EC 2.2.1.1
   Alpha-D-Ribose 5-phosphate + D-Xylulose 5-phosphate <=> Glyceraldehyde 3-phosphate + Sedoheptulose 7-phosphate  (cytosol)
   Genes: WP_053202966.1

6. Phosphofructokinase (s7p) (PFK_3), EC 2.7.1.11
   ATP + Sedoheptulose 7-phosphate => ADP + H+ + Sedoheptulose 1,7-bisphosphate  (cytosol)
   Genes: WP_053205982.1

7. Glucose 6-phosphate dehydrogenase (G6PDH2r), EC 1.1.1.49
   D-Glucose 6-phosphate + Nicotinamide adenine dinucleotide phosphate <=> 6-phospho-D-glucono-1,5-lactone + H+ + Nicotinamide adenine dinucleotide phosphate - reduced  (cytosol)
   Genes: WP_053202969.1 or WP_053207219.1

8. 6-phosphogluconolactonase (PGL), EC 3.1.1.31
   6-phospho-D-glucono-1,5-lactone + H2O => 6-Phospho-D-gluconate + H+  (cytosol)
   Genes: WP_053202971.1 or WP_053204880.1

9. Phosphogluconate dehydrogenase (GND), EC 1.1.1.44
   6-Phospho-D-gluconate + Nicotinamide adenine dinucleotide phosphate => CO2 + Nicotinamide adenine dinucleotide phosphate - reduced + D-Ribulose 5-phosphate  (cytosol)
   Genes: WP_053202120.1 or WP_053203724.1

10. Ribulose 5-phosphate 3-epimerase (RPE), EC 5.1.3.1
   D-Ribulose 5-phosphate <=> D-Xylulose 5-phosphate  (cytosol)
   Genes: WP_053208111.1

11. Ribose-5-phosphate isomerase (RPI), EC 5.3.1.6
   Alpha-D-Ribose 5-phosphate <=> D-Ribulose 5-phosphate  (cytosol)
   Genes: WP_053202511.1 or WP_053203167.1

Genes: WP_053203053.1, WP_053202881.1, WP_053205284.1, WP_053205445.1, WP_053202969.1, WP_053207219.1, WP_053202120.1, WP_053203724.1, WP_053205982.1, WP_053202971.1, WP_053204880.1, WP_053208111.1, WP_053202511.1, WP_053203167.1, WP_053202967.1, WP_053202966.1